N-acetylmuramate degradation in Micromonospora sagamiensis

Class: Amino-sugar metabolism. Proteins placed by automatic annotation (unreviewed entries).

Member: N-acetylmuramic acid 6-phosphate etherase (EC 4.2.1.126). Genes: murQ (JD81_01043, A0A562WBA4)
  N-acetyl-D-muramate 6-phosphate + H2O = N-acetyl-D-glucosamine 6-phosphate + (R)-lactate [RHEA:26410]
